Peptidyl-diphthamide biosynthesis in Drymodes brunneopygia

Class: Protein modification. Proteins placed by automatic annotation (unreviewed entries).

Member: 2-(3-amino-3-carboxypropyl)histidine synthase (EC 2.5.1.108). Genes: Dph1 (DRYBRU_R04750, A0A7L3K1P9)
  L-histidyl-[translation elongation factor 2] + S-adenosyl-L-methionine = 2-[(3S)-amino-3-carboxypropyl]-L-histidyl-[translation elongation factor 2] + S-methyl-5'-thioadenosine + H(+) [RHEA:36783]
Member: diphthine methyl ester synthase (EC 2.1.1.314). Genes: Dph5 (DRYBRU_R08112, A0A7L3KBI1)
  2-[(3S)-amino-3-carboxypropyl]-L-histidyl-[translation elongation factor 2] + 4 S-adenosyl-L-methionine = diphthine methyl ester-[translation elongation factor 2] + 4 S-adenosyl-L-homocysteine + 3 H(+) [RHEA:42652]
Other members. Genes: Dph2 (DRYBRU_R11600, A0A7L3KTD7)
